Organism: Oryza alta
Source: MapMan bin assignment (PLAZA 5.0)

Genes assigned to this bin (3):
- GWHGAZTO004669
- GWHGAZTO057045
- GWHGAZTO061495

MapMan bin: External stimuli response > symbiont > symbiosis signalling pathway > infection-specific kinase (RINRK)
Identifier: 26.10.1.11
Parent bin: External stimuli response > symbiont > symbiosis signalling pathway
